# Ttyh2
Organism: Rattus norvegicus (translated from human by orthology)
Evidence: text mining, prediction, high-throughput screens or automatic expansion of pathway diagrams; not curated as such by hand
Identifier: D4A4P8

Text-mined or predicted regulation:
Transcription factors without a cited paper, each regulates transcription of Ttyh2: A6IHU9, Egr1, Fos, Foxa1, Foxp1, Zfp263 [PAZAR, DoRothEA confidence D]; Hnf4a [HOCOMOCO, JASPAR, PAZAR, DoRothEA confidence C]; Mitf [ARACNe-GTEx, PAZAR, DoRothEA confidence D]